Lipoprotein biosynthesis (N-acyl transfer) in Puniceicoccus vermicola

Class: Protein modification. Proteins placed by automatic annotation (unreviewed entries).

Member: apolipoprotein N-acyltransferase (EC 2.3.1.269). Genes: lnt (H5P30_10430, A0A7X1E4L9)
  N-terminal S-1,2-diacyl-sn-glyceryl-L-cysteinyl-[lipoprotein] + a glycerophospholipid = N-acyl-S-1,2-diacyl-sn-glyceryl-L-cysteinyl-[lipoprotein] + a 2-acyl-sn-glycero-3-phospholipid + H(+) [RHEA:48228]
